Exopolysaccharide biosynthesis - Comamonas endophytica
KEGG pathway cenp00543
Organism: Comamonas endophytica (Prokaryotes > Bacteria > Betaproteobacteria > Comamonas)
Projected from a reference pathway through KEGG orthologs, so not all of it need apply to this organism.
Class: Metabolism > Glycan biosynthesis and metabolism

## Genes
cysE (M9799_13085): serine O-acetyltransferase [K00640; EC 2.3.1.30]
M9799_14415: serine acetyltransferase [K00640; EC 2.3.1.30]
